FoF1-type ATP synthase in Methanomassiliicoccaceae archaeon DOK

Genome GCA_009911715.1 (Thermoplasmatota); 1 of 12 orthologous groups present.

- AtpE, FoF1-type ATP synthase, membrane subunit c/Archaeal/vacuolar-type H+-ATPase, subunit K (COG0636; EC 7.1.2.2): JS82_00035 (QHK16622.1, 77 aa)
  ATP + H2O + 4 H(+)(in) = ADP + phosphate + 5 H(+)(out)
Not found in this genome: AtpA (COG0056), AtpD (COG0055), AtpG (COG0224), AtpH (COG0712), AtpC (COG0355), AtpB (COG0356), AtpF (COG0711), AtpI (COG3312), AtpZ (COG5336), Atp1 (COG5756), AtpR (COG5757)
